Heme O biosynthesis in Leifsonia shinshuensis

Class: Porphyrin-containing compound metabolism. Proteins placed by automatic annotation (unreviewed entries).

Sub-pathway: heme O from protoheme
Step 1 of 1: heme o synthase (EC 2.5.1.141). Genes: ctaB (HNR13_002262, A0A853CZM7)
  heme b + (2E,6E)-farnesyl diphosphate + H2O = Fe(II)-heme o + diphosphate [RHEA:28070]
